Organism: Cucumis sativus L.
Source: MapMan bin assignment (PLAZA 5.0)

Genes assigned to this bin (13):
CsaV3_1G040140, CsaV3_UNG052420, CsaV3_6G013060, CsaV3_6G002880, CsaV3_5G034180, CsaV3_5G023080, CsaV3_6G003380, CsaV3_3G020580, CsaV3_6G003390, CsaV3_6G047650, CsaV3_7G033210, CsaV3_7G004330, CsaV3_1G030500

MapMan bin: Vesicle trafficking > endocytic trafficking > ESCRT-mediated sorting > ESCRT-regulatory factor (ISTL)
Identifier: 22.4.1.5
Parent bin: Vesicle trafficking > endocytic trafficking > ESCRT-mediated sorting
